D-gluconate degradation in Pelecanus crispus

Class: Carbohydrate acid metabolism. Proteins placed by automatic annotation (unreviewed entries).

Member: gluconokinase (EC 2.7.1.12). Genes: N334_03452 (A0A091SU69)
  D-gluconate + ATP = 6-phospho-D-gluconate + ADP + H(+) [RHEA:19433]
